Organism: Solanum lycopersicum
Source: MapMan bin assignment (MapMan store resource 539)

Subgroup 1 (6):
- LOC101261665 (probable E3 ubiquitin-protein ligase ARI2)
- LOC101248534 (probable E3 ubiquitin-protein ligase ARI8)
- LOC101268459 (probable E3 ubiquitin-protein ligase ARI2)
- LOC101245941 (probable E3 ubiquitin-protein ligase ARI2)
- Solyc01g005650
- LOC101250704 (probable E3 ubiquitin-protein ligase ARI7)

Subgroup 2 (1):
LOC101263135

Subgroup 3 (2):
- LOC101247309 (ATP-dependent RNA helicase DEAH12, chloroplastic-like)
- LOC101260893 (ATP-dependent RNA helicase DEAH11, chloroplastic-like)

Plant-specific (9):
- LOC101243987 (E3 ubiquitin-protein ligase RSL1-like)
- LOC101246290 (uncharacterized LOC101246290)
- LOC101249062 (E3 ubiquitin-protein ligase RSL1-like)
- LOC101249984 (E3 ubiquitin-protein ligase RSL1)
- LOC101250202 (E3 ubiquitin-protein ligase RSL1)
- LOC101251588 (E3 ubiquitin-protein ligase RSL1-like)
- LOC101265447 (E3 ubiquitin-protein ligase RSL1-like)
- LOC101267277 (E3 ubiquitin-protein ligase RSL1-like)
- Solyc03g005970

MapMan bin: Protein homeostasis > ubiquitin-proteasome system > ubiquitin-fold protein conjugation > ubiquitin conjugation (ubiquitylation) > ubiquitin-ligase E3 activities > RBR-type E3 ligase activities
Identifier: 19.2.2.1.4.4
Parent bin: Protein homeostasis > ubiquitin-proteasome system > ubiquitin-fold protein conjugation > ubiquitin conjugation (ubiquitylation) > ubiquitin-ligase E3 activities
Child terms with annotated genes: Protein homeostasis > ubiquitin-proteasome system > ubiquitin-fold protein conjugation > ubiquitin conjugation (ubiquitylation) > ubiquitin-ligase E3 activities > RBR-type E3 ligase activities > E3 ubiquitin ligase (RBR-Ariadne) (6); Protein homeostasis > ubiquitin-proteasome system > ubiquitin-fold protein conjugation > ubiquitin conjugation (ubiquitylation) > ubiquitin-ligase E3 activities > RBR-type E3 ligase activities > E3 ubiquitin ligase (ARA54) (1); Protein homeostasis > ubiquitin-proteasome system > ubiquitin-fold protein conjugation > ubiquitin conjugation (ubiquitylation) > ubiquitin-ligase E3 activities > RBR-type E3 ligase activities > E3 ubiquitin ligase (RBR-Helicase) (2); Protein homeostasis > ubiquitin-proteasome system > ubiquitin-fold protein conjugation > ubiquitin conjugation (ubiquitylation) > ubiquitin-ligase E3 activities > RBR-type E3 ligase activities > plant-specific E3 ubiquitin ligase (RSL/RFA) (9)
